Other glycan degradation - Auxenochlorella protothecoides
KEGG pathway apro00511
Organism: Auxenochlorella protothecoides (Eukaryotes > Plants > Green algae > Trebouxiophyceae)
Projected from a reference pathway through KEGG orthologs, so not all of it need apply to this organism.
Class: Metabolism > Glycan biosynthesis and metabolism

## Genes
- F751_0441: Beta-galactosidase [K01190; EC 3.2.1.23]
- F751_2864: Beta-galactosidase 17 [K12309; EC 3.2.1.23]
- F751_0467: Beta-hexosaminidase subunit alpha [K12373; EC 3.2.1.52]
- F751_2582: Lysosomal alpha-mannosidase [K01191; EC 3.2.1.24]
- F751_0805: Beta-mannosidase [K01192; EC 3.2.1.25]
- F751_3423: N(4)-(beta-N-acetylglucosaminyl)-L-asparaginase [K01444; EC 3.5.1.26]

## Related pathways
- N-Glycan biosynthesis; Glycosphingolipid biosynthesis - ganglio series
